Pathway: Bacterial chemotaxis - Paracoccus aminovorans
KEGG pathway pamn02030
Organism: Paracoccus aminovorans (Prokaryotes > Bacteria > Alphaproteobacteria > Paracoccus)
Genes are placed on KEGG's reference pathway by orthology. The organism may not use every step.
Class: Cellular Processes > Cell motility

## Interactions and regulation (reference wiring, genes placed by orthology)
- Key: -> activation, -| inhibition, => induced expression, =| repressed expression, --- binding, -+- dissociation, ..> indirect effect, -/- lost interaction, ... state change.
- fliN -| JCM7685_2001 [cheY] (dephosphorylation)
- JCM7685_2001 [cheY] ..> the complex of fliN + JCM7685_2165 [fliM] + JCM7685_1146 [fliG]
- the complex of fliN + JCM7685_2165 [fliM] + JCM7685_1146 [fliG] ..> the complex of motA + motB
- D-Ribose -> pAMV3p0558 [rbsB]
- Dipeptide -> dppA

## Genes
- pAMV3p0558: ABC ribose transporter [K10439]
- dppA (pAMV3p0300): Periplasmic dipeptide transport protein [K12368]
- JCM7685_2001: chemotaxis protein CheY [K03413]
- JCM7685_1146: flagellar motor switch protein fliG [K02410]
- JCM7685_2165: surface presentation of antigens (SPOA) protein [K02416]
- fliN (JCM7685_2890): Flagellar motor switch protein [K02417]
- motA (JCM7685_2884): flagellar motor protein MotA [K02556]
- motB (JCM7685_2936): Flagellar motor protein MotB [K02557]
